One subsystem of AGORA2 Aeromonas caviae FDAARGOS 75, a genome-scale metabolic model of Aeromonas caviae FDAARGOS 75, version 2.01: 13 reactions and 10 genes.

1. Erythrose 4-phosphate dehydrogenase, EC 1.2.1.72
   D-Erythrose 4-phosphate + H2O + NAD+ <-> 4-Phospho-D-erythronate + 2 H+ + NADH  (cytosol)
   Genes: Aeromonas_caviae_FDAARGOS_75__.RAST.CDS.1566 or Aeromonas_caviae_FDAARGOS_75__.RAST.CDS.152
   MetaNetX MNXR1822

2. Erythronate 4-phosphate (4per) dehydrogenase, EC 1.1.1.290
   4-Phospho-D-erythronate + NAD+ <-> H+ + NADH + 2-Oxo-3-hydroxy-4-phosphobutanoate  (cytosol)
   Genes: Aeromonas_caviae_FDAARGOS_75__.RAST.CDS.2519
   MetaNetX MNXR4160

3. O-Phospho-4-hydroxy-L-threonine:2-oxoglutarate aminotransferase, EC 2.6.1.52
   L-glutamate + 2-Oxo-3-hydroxy-4-phosphobutanoate <-> 2-Oxoglutarate + O-Phospho-4-hydroxy-L-threonine  (cytosol)
   Genes: Aeromonas_caviae_FDAARGOS_75__.RAST.CDS.3289
   MetaNetX MNXR32039

4. 4-Hydroxy-L-threonine synthase, EC 4.2.3.1
   H2O + O-Phospho-4-hydroxy-L-threonine -> 4-Hydroxy-L-threonine + phosphate  (cytosol)
   Genes: Aeromonas_caviae_FDAARGOS_75__.RAST.CDS.165 or Aeromonas_caviae_FDAARGOS_75__.RAST.CDS.2108
   MetaNetX MNXR239

5. NAD-dependent threonine 4-phosphate dehydrogenase, EC 1.1.1.262
   NAD+ + O-Phospho-4-hydroxy-L-threonine <-> 2-Amino-3-oxo-4-phosphonooxybutyrate + H+ + NADH  (cytosol)
   Genes: Aeromonas_caviae_FDAARGOS_75__.RAST.CDS.1706
   MetaNetX MNXR85368

6. pyridoxine 5-phosphate synthase, EC 2.6.99.2
   3-Amino-2-oxopropyl phosphate + 1-deoxy-D-xylulose 5-phosphate -> 2 H2O + H+ + Pyridoxine 5-phosphate + phosphate  (cytosol)
   Genes: Aeromonas_caviae_FDAARGOS_75__.RAST.CDS.128
   MetaNetX MNXR8716

7. Pyridoxine 5-Phosphate Oxidase, EC 1.4.3.5
   O2 + Pyridoxine 5-phosphate -> Hydrogen peroxide + Pyridoxal 5-phosphate  (cytosol)
   Genes: Aeromonas_caviae_FDAARGOS_75__.RAST.CDS.3758
   MetaNetX MNXR4138

8. pyridoxine 5-phosphate oxidase (anaerboic, EC 1.4.3.5
   NAD+ + Pyridoxine 5-phosphate -> H+ + NADH + Pyridoxal 5-phosphate  (cytosol)

9. Pyridoxine biosynthesis glutamine amidotransferase, EC 2.4.2.-
   Glyceraldehyde 3-phosphate + L-glutamine + D-ribulose 5-phosphate(2-) -> L-glutamate + 3 H2O + H+ + phosphate + Pyridoxal 5-phosphate  (cytosol)
   MetaNetX MNXR79873

10. Pyridoxamine Kinase, EC 2.7.1.35
   ATP + Pyridoxamine -> ADP + H+ + Pyridoxamine 5-phosphate  (cytosol)
   Genes: Aeromonas_caviae_FDAARGOS_75__.RAST.CDS.2767
   Rhea 25107; KEGG R02493; MetaNetX MNXR103357

11. Pyridoxamine 5-Phosphate Oxidase, EC 1.4.3.5
   H2O + O2 + Pyridoxamine 5-phosphate -> Hydrogen peroxide + Ammonium + Pyridoxal 5-phosphate  (cytosol)
   Genes: Aeromonas_caviae_FDAARGOS_75__.RAST.CDS.3758
   MetaNetX MNXR84084

12. Pyridoxal Kinase, EC 2.7.1.35
   ATP + Pyridoxal -> ADP + H+ + Pyridoxal 5-phosphate  (cytosol)
   Genes: Aeromonas_caviae_FDAARGOS_75__.RAST.CDS.2767
   Rhea 10227; KEGG R00174; MetaNetX MNXR103361

13. Pyridoxine Kinase, EC 2.7.1.35
   ATP + Pyridoxine -> ADP + H+ + Pyridoxine 5-phosphate  (cytosol)
   Genes: Aeromonas_caviae_FDAARGOS_75__.RAST.CDS.2767
   Rhea 25111; KEGG R01909; MetaNetX MNXR103362

Genes: Aeromonas_caviae_FDAARGOS_75__.RAST.CDS.165, Aeromonas_caviae_FDAARGOS_75__.RAST.CDS.2108, Aeromonas_caviae_FDAARGOS_75__.RAST.CDS.1566, Aeromonas_caviae_FDAARGOS_75__.RAST.CDS.152, Aeromonas_caviae_FDAARGOS_75__.RAST.CDS.3289, Aeromonas_caviae_FDAARGOS_75__.RAST.CDS.3758, Aeromonas_caviae_FDAARGOS_75__.RAST.CDS.128, Aeromonas_caviae_FDAARGOS_75__.RAST.CDS.2519, Aeromonas_caviae_FDAARGOS_75__.RAST.CDS.1706, Aeromonas_caviae_FDAARGOS_75__.RAST.CDS.2767

Subsystem: Vitamin B6 metabolism